Sulfur relay system - Corynebacterium suranareeae
KEGG pathway csur04122
Organism: Corynebacterium suranareeae (Prokaryotes > Bacteria > Actinomycetota > Corynebacterium)
Projected from a reference pathway through KEGG orthologs, so not all of it need apply to this organism.
Class: Genetic Information Processing > Folding, sorting and degradation

[Interactions and regulation (reference wiring, genes placed by orthology)]
- iscS/N24_1353 [iscS] activates N24_1517 [TST]/N24_2865 [TST]/N24_0831 [TST].
- moaD binds thiF/moeB.
- moaD activates moaE.
- iscS/N24_1353 [iscS] activates thiF/moeB.

[Genes]
- iscS (N24_1186): cysteine sulfinate desulfinase [K04487; EC 2.8.1.7]
- N24_1353: cysteine desulfurase [K04487; EC 2.8.1.7]
- N24_1517: thiosulfate transferase [K01011; EC 2.8.1.1, 2.8.1.2]
- N24_2865: thiosulfate sulfurtransferase [K01011; EC 2.8.1.1, 2.8.1.2]
- N24_0831: thiosulfate sulfurtransferase [K01011; EC 2.8.1.1, 2.8.1.2]
- mnmA (N24_1361): tRNA-specific 2-thiouridylase MnmA [K00566; EC 2.8.1.13]
- moaE (N24_0325): molybdopterin biosynthesis protein E [K03635; EC 2.8.1.12]
- moaA (N24_1318): molybdenum cofactor biosynthesis protein A [K03639; EC 4.1.99.22]
- moaD (N24_0331): molybdopterin biosynthesis protein MoaD2 [K03636]
- thiF (N24_2114): thiamine biosynthesis protein ThiF [K21147; EC 2.7.7.80, 2.7.7.-, 2.8.1.11, 2.8.1.-]
- moeB (N24_0324): molybdopterin biosynthesis protein MoeB [K21147; EC 2.7.7.80, 2.7.7.-, 2.8.1.11, 2.8.1.-]
- moaC (N24_0327): molybdenum cofactor biosynthesis protein MoaC [K03637; EC 4.6.1.17]
- thiS (N24_2112): sulfur transfer protein [K03154]
